TRNA-queuosine biosynthesis in Paenibacillus yonginensis

Class: tRNA modification. Proteins placed by automatic annotation (unreviewed entries).

Member: preQ1 synthase (EC 1.7.1.13). Genes: queF (AWM70_02425, A0A1B1MWM3)
  7-aminomethyl-7-carbaguanine + 2 NADP(+) = 7-cyano-7-carbaguanine + 2 NADPH + 3 H(+) [RHEA:13409]
Member: tRNA-guanosine(34) preQ1 transglycosylase (EC 2.4.2.29). Genes: tgt (AWM70_13390, A0A1B1N246)
  7-aminomethyl-7-carbaguanine + guanosine(34) in tRNA = 7-aminomethyl-7-carbaguanosine(34) in tRNA + guanine [RHEA:24104]
Member: S-adenosylmethionine:tRNA ribosyltransferase-isomerase (EC 2.4.99.17). Genes: queA (AWM70_13395, A0A1B1N220)
  7-aminomethyl-7-carbaguanosine(34) in tRNA + S-adenosyl-L-methionine = epoxyqueuosine(34) in tRNA + adenine + L-methionine + 2 H(+) [RHEA:32155]
